Heme A biosynthesis in Rummeliibacillus stabekisii

Class: Porphyrin-containing compound metabolism. Proteins placed by automatic annotation (unreviewed entries).

Sub-pathway: heme A from heme O
Step 1 of 1: heme a synthase (EC 1.17.99.9). Genes: ctaA (ATY39_02025, A0A143H9V3)
  Fe(II)-heme o + 2 A + H2O = Fe(II)-heme a + 2 AH2 [RHEA:63388]
